MapMan bin: Protein modification > phosphorylation > TKL protein kinase superfamily > LRR-XIII protein kinase families > protein kinase (LRR-XIIIb)
Species: Dioscorea dumetorum
Database: MapMan bin assignment (PLAZA 5.0)
Identifier: 18.4.1.13.2
Parent bin: Protein modification > phosphorylation > TKL protein kinase superfamily > LRR-XIII protein kinase families

Genes assigned to this bin (4):
- DDU835G0031
- DDU903G0002
- DDU539G0011
- DDU002G0160
